phaeogem Laminaria digitata MALE: thiazole component of thiamine diphosphate biosynthesis I
Organism: Laminaria digitata
4 reactions and 47 genes.

- H+ + pyruvate + D-glyceraldehyde 3-phosphate -> 1-deoxy-D-xylulose 5-phosphate + CO2 in the cytosol. 1-Deoxy-D-xylulose-5-phosphate pyruvate-lyase (carboxylating), encoded by (L_digitata_M_contig105665_1_1) or (L_digitata_M_contig28482_4_1) or (L_digitata_M_contig79035_2_1 and L_digitata_M_contig99766_1_1 and L_digitata_M_contig115465_1_1) or (L_digitata_M_contig120590_1_1 and L_digitata_M_contig131384_1_1 and L_digitata_M_contig88783_1_1) or (L_digitata_M_contig35802_3_1 and L_digitata_M_contig64128_1_1) or (L_digitata_M_contig61023_1_1 and L_digitata_M_contig58792_1_1 and L_digitata_M_contig131384_1_1 and L_digitata_M_contig79035_2_1 and L_digitata_M_contig115465_1_1 and L_digitata_M_contig85638_1_1 and L_digitata_M_contig88783_1_1 and L_digitata_M_contig105665_1_1 and L_digitata_M_contig120590_1_1 and L_digitata_M_contig99766_1_1 and L_digitata_M_contig83694_3_1) or (L_digitata_M_contig58792_1_1).
- 1-deoxy-D-xylulose 5-phosphate + 2-iminoacetate + a thiocarboxylated-[ThiS sulfur-carrier protein] -> 2-[(2R,5Z)-2-carboxy-4-methylthiazol-5(2H)-ylidene]ethyl phosphate + 2 H2O + a [ThiS sulfur-carrier protein] in the cytosol. thiazole synthase, encoded by (L_digitata_M_contig121024_1_1) or (L_digitata_M_contig124032_1_1 and L_digitata_M_contig139937_1_1).
- a [ThiS sulfur-carrier protein] + ATP + H+ -> a carboxy-adenylated-[ThiS sulfur-carrier protein] + diphosphate in the cytosol. ATP:[ThiS] adenylyltransferase, encoded by L_digitata_M_contig63354_3_1.
- L-cysteine + a [ThiI sulfur-carrier protein]-L-cysteine -> L-alanine + a [ThiI sulfur-carrier protein]-S-sulfanyl-L-cysteine in the cytosol. cysteine:[ThiI sulfur-carrier protein]-L-cysteine sulfurtransferase desulfurase, encoded by (L_digitata_M_contig23643_2_1) or (L_digitata_M_contig139072_1_1 and L_digitata_M_contig84464_2_1 and L_digitata_M_contig22303_1_1 and L_digitata_M_contig116039_1_1 and L_digitata_M_contig146197_1_1 and L_digitata_M_contig12051_1_1) or (L_digitata_M_contig39166_1_1 and L_digitata_M_contig74501_1_1 and L_digitata_M_contig101679_1_1) or (L_digitata_M_contig138523_1_1 and L_digitata_M_contig149660_1_1) or (L_digitata_M_contig146197_1_1) or (L_digitata_M_contig110361_1_1) or (L_digitata_M_contig68872_2_1) or (L_digitata_M_contig12051_1_1) or (L_digitata_M_contig139072_1_1 and L_digitata_M_contig84464_2_1 and L_digitata_M_contig22303_1_1 and L_digitata_M_contig116039_1_1 and L_digitata_M_contig146197_1_1) or (L_digitata_M_contig113086_1_1 and L_digitata_M_contig76465_1_1 and L_digitata_M_contig107447_1_1 and L_digitata_M_contig110361_1_1 and L_digitata_M_contig71170_1_1 and L_digitata_M_contig68872_2_1) or (L_digitata_M_contig27684_1_1 and L_digitata_M_contig9586_1_1 and L_digitata_M_contig136745_1_1 and L_digitata_M_contig19724_1_1) or (L_digitata_M_contig33579_1_1 and L_digitata_M_contig22112_1_1) or (L_digitata_M_contig39166_1_1 and L_digitata_M_contig101679_1_1 and L_digitata_M_contig18402_1_1 and L_digitata_M_contig22112_3_1 and L_digitata_M_contig33579_2_1 and L_digitata_M_contig74501_1_1) or (L_digitata_M_contig2635_3_1) or (L_digitata_M_contig84464_2_1) or (L_digitata_M_contig138234_1_1) or (L_digitata_M_contig138523_1_1).

Genes: L_digitata_M_contig105665_1_1, L_digitata_M_contig28482_4_1, L_digitata_M_contig79035_2_1, L_digitata_M_contig99766_1_1, L_digitata_M_contig115465_1_1, L_digitata_M_contig120590_1_1, L_digitata_M_contig131384_1_1, L_digitata_M_contig88783_1_1, L_digitata_M_contig35802_3_1, L_digitata_M_contig64128_1_1, L_digitata_M_contig61023_1_1, L_digitata_M_contig58792_1_1, L_digitata_M_contig85638_1_1, L_digitata_M_contig83694_3_1, L_digitata_M_contig23643_2_1, L_digitata_M_contig139072_1_1, L_digitata_M_contig84464_2_1, L_digitata_M_contig22303_1_1, L_digitata_M_contig116039_1_1, L_digitata_M_contig146197_1_1, L_digitata_M_contig12051_1_1, L_digitata_M_contig39166_1_1, L_digitata_M_contig74501_1_1, L_digitata_M_contig101679_1_1, L_digitata_M_contig138523_1_1, L_digitata_M_contig149660_1_1, L_digitata_M_contig110361_1_1, L_digitata_M_contig68872_2_1, L_digitata_M_contig113086_1_1, L_digitata_M_contig76465_1_1, L_digitata_M_contig107447_1_1, L_digitata_M_contig71170_1_1, L_digitata_M_contig27684_1_1, L_digitata_M_contig9586_1_1, L_digitata_M_contig136745_1_1, L_digitata_M_contig19724_1_1, L_digitata_M_contig33579_1_1, L_digitata_M_contig22112_1_1, L_digitata_M_contig18402_1_1, L_digitata_M_contig22112_3_1, L_digitata_M_contig33579_2_1, L_digitata_M_contig2635_3_1, L_digitata_M_contig138234_1_1, L_digitata_M_contig63354_3_1, L_digitata_M_contig121024_1_1, L_digitata_M_contig124032_1_1, L_digitata_M_contig139937_1_1